L-alanine degradation via dehydrogenase pathway in Tepidanaerobacter acetatoxydans Re1

Class: Amino-acid degradation. Proteins placed by automatic annotation (unreviewed entries).

Sub-pathway: NH(3) and pyruvate from L-alanine
Step 1 of 1: alanine dehydrogenase (EC 1.4.1.1). Genes: ald (TEPIRE1_1687, F4LWA8)
  L-alanine + NAD(+) + H2O = pyruvate + NH4(+) + NADH + H(+) [RHEA:18405]

Not placed at a step:
Member: proton-translocating NAD(P)(+) transhydrogenase (EC 7.1.1.1). Genes: pntAA (TEPIRE1_1873, F4LX68)
  NAD(+) + NADPH + H(+)(in) = NADH + NADP(+) + H(+)(out) [RHEA:47992]
